A KEGG organism pathway
Organism: Brassica napus (rape) (Eukaryotes > Plants > Eudicots > Mustard family)
The steps and any description are KEGG's general ones. This genome's genes are matched to them by orthology.

Reactions
- Crotonoyl-CoA => (S)-3-Hydroxybutanoyl-CoA. (S)-3-Hydroxybutanoyl-CoA <=> Crotonoyl-CoA + H2O (R03026, EC 4.2.1.17). Catalysed by enoyl-CoA hydratase: 106410240, 106440300, 106440935, 106353225.
- Acetoacetyl-CoA => Acetyl-CoA. 2 Acetyl-CoA <=> CoA + Acetoacetyl-CoA (R00238, EC 2.3.1.9). Catalysed by acetyl-CoA C-acetyltransferase: 106365822, 106348972, 106432027, 106428091, 106374831, 106418172, 111198714, 111212455.
- L-Lysine => N6-(L-1,3-Dicarboxypropyl)-L-lysine. N6-(L-1,3-Dicarboxypropyl)-L-lysine + NADP+ + H2O <=> L-Lysine + 2-Oxoglutarate + NADPH + H+ (R00716, EC 1.5.1.8). Catalysed by alpha-aminoadipic semialdehyde synthase: 106368756, 106408600, 106423278, 106438508, 106423277.
- N6-(L-1,3-Dicarboxypropyl)-L-lysine <=> L-2-Aminoadipate 6-semialdehyde. N6-(L-1,3-Dicarboxypropyl)-L-lysine + NAD+ + H2O <=> L-Glutamate + L-2-Aminoadipate 6-semialdehyde + NADH + H+ (R02313, EC 1.5.1.9). Catalysed by alpha-aminoadipic semialdehyde synthase: 106368756, 106408600, 106423278, 106438508, 106423277.
- L-2-Aminoadipate 6-semialdehyde => L-2-Aminoadipate. L-2-Aminoadipate 6-semialdehyde + NAD+ + H2O <=> L-2-Aminoadipate + NADH + H+ (R03102, EC 1.2.1.31). Catalysed by aldehyde dehydrogenase family 7 member A1: 106377328, 106443300.
- L-2-Aminoadipate 6-semialdehyde => L-2-Aminoadipate. L-2-Aminoadipate 6-semialdehyde + NADP+ + H2O <=> L-2-Aminoadipate + NADPH + H+ (R03103, EC 1.2.1.31). Catalysed by aldehyde dehydrogenase family 7 member A1: 106377328, 106443300.
- [Dihydrolipoyllysine-residue succinyltransferase] S-glutaryldihydrolipoyllysine => Glutaryl-CoA. Glutaryl-CoA + Enzyme N6-(dihydrolipoyl)lysine <=> CoA + [Dihydrolipoyllysine-residue succinyltransferase] S-glutaryldihydrolipoyllysine (R02571, EC 2.3.1.61). Catalysed by 2-oxoglutarate dehydrogenase E2 component (dihydrolipoamide succinyltransferase): 106362170, 106345997, 106350074, 106347319, 106353595, 106371324, 106390036, 106413867, 106411033, 106420815, 106421000, 111201421, 111211582.
- Enzyme N6-(dihydrolipoyl)lysine => Enzyme N6-(lipoyl)lysine. Enzyme N6-(dihydrolipoyl)lysine + NAD+ <=> Enzyme N6-(lipoyl)lysine + NADH + H+ (R07618, EC 1.8.1.4). Catalysed by dihydrolipoyl dehydrogenase: 106358154, 106346399, 106439448, 106452089, 106446625, 106406428, 106418392, 111213442, 111207106.
- L-Pipecolate => (S)-2,3,4,5-Tetrahydropyridine-2-carboxylate. L-Pipecolate + Oxygen <=> (S)-2,3,4,5-Tetrahydropyridine-2-carboxylate + Hydrogen peroxide (R02204, EC 1.5.3.7). Catalysed by sarcosine oxidase / L-pipecolate oxidase: 106446652, 106446673.
- Protein lysine => Protein N6-methyl-L-lysine. Protein lysine + S-Adenosyl-L-methionine <=> Protein N6-methyl-L-lysine + S-Adenosyl-L-homocysteine (R03875, EC 2.1.1.354, 2.1.1.355, 2.1.1.356, 2.1.1.357, 2.1.1.368, 2.1.1.369, 2.1.1.60). Catalysed by [histone H3]-lysine9 N-trimethyltransferase EHMT: 106375862, 106392112, 106446446, 106436574, 106415578, 106447143, 111204287, 106413196, 106414948, 106446445; [histone H3]-lysine4/36 N-trimethyltransferase SMYD: 106451669, 106445079; [histone H3]-lysine27 N-trimethyltransferase EZH2: 106391060, 106426666, 106435598; [histone H3]-lysine36 N-dimethyltransferase SETMAR: 106418134, 111212671; calmodulin-lysine N-methyltransferase: 106348177, 106446057; [histone H3]-lysine4 N-trimethyltransferase ATXR3: 106370025, 106452414, 106356806; [histone H3]-lysine9 N-dimethyltransferase: 106382993, 106445541, 106428185, 106419316, 106440647; [histone H3]-lysine27 N-methyltransferase: 106352000, 106440400, 106414923, 106419068.
- Protein N6-methyl-L-lysine => Protein N6,N6-dimethyl-L-lysine. S-Adenosyl-L-methionine + Protein N6-methyl-L-lysine <=> S-Adenosyl-L-homocysteine + Protein N6,N6-dimethyl-L-lysine (R04866, EC 2.1.1.354, 2.1.1.355, 2.1.1.356, 2.1.1.357, 2.1.1.368, 2.1.1.60). Catalysed by [histone H3]-lysine9 N-trimethyltransferase EHMT: 106375862, 106392112, 106446446, 106436574, 106415578, 106447143, 111204287, 106413196, 106414948, 106446445; [histone H3]-lysine4/36 N-trimethyltransferase SMYD: 106451669, 106445079; [histone H3]-lysine27 N-trimethyltransferase EZH2: 106391060, 106426666, 106435598; [histone H3]-lysine36 N-dimethyltransferase SETMAR: 106418134, 111212671; calmodulin-lysine N-methyltransferase: 106348177, 106446057; [histone H3]-lysine4 N-trimethyltransferase ATXR3: 106370025, 106452414, 106356806; [histone H3]-lysine9 N-dimethyltransferase: 106382993, 106445541, 106428185, 106419316, 106440647.
- Protein N6,N6-dimethyl-L-lysine => Protein N6,N6,N6-trimethyl-L-lysine. S-Adenosyl-L-methionine + Protein N6,N6-dimethyl-L-lysine <=> S-Adenosyl-L-homocysteine + Protein N6,N6,N6-trimethyl-L-lysine (R04867, EC 2.1.1.354, 2.1.1.355, 2.1.1.356, 2.1.1.60). Catalysed by [histone H3]-lysine9 N-trimethyltransferase EHMT: 106375862, 106392112, 106446446, 106436574, 106415578, 106447143, 111204287, 106413196, 106414948, 106446445; [histone H3]-lysine4/36 N-trimethyltransferase SMYD: 106451669, 106445079; [histone H3]-lysine27 N-trimethyltransferase EZH2: 106391060, 106426666, 106435598; calmodulin-lysine N-methyltransferase: 106348177, 106446057; [histone H3]-lysine4 N-trimethyltransferase ATXR3: 106370025, 106452414, 106356806.
- 4-Trimethylammoniobutanal => 4-Trimethylammoniobutanoate. 4-Trimethylammoniobutanal + NAD+ + H2O <=> 4-Trimethylammoniobutanoate + NADH + H+ (R03283, EC 1.2.1.3). Catalysed by aldehyde dehydrogenase (NAD+): 106356928, 106350219, 106367573, 106451630, 106436226, 106436221, 106448277, 106371894, 106376343, 106385763, 106385764, 106401513, 106397452, 106396546, 106401674, 106402141, 106411351, 106414927, 106411109, 106408937, 111205211; aldehyde dehydrogenase family 7 member A1: 106377328, 106443300.

Compounds on the reference map, across all species
Acetyl-CoA; 2-Oxoglutarate; Glycine; Succinate; L-Lysine; Thiamin diphosphate; Butanoyl-CoA; Acetoacetate; 2-Oxoadipate; Acetoacetyl-CoA; L-Pipecolate; 5-Aminopentanoate; N6-(L-1,3-Dicarboxypropyl)-L-lysine; (S)-2,3,4,5-Tetrahydropyridine-2-carboxylate; Carnitine; Glutarate; Glutaryl-CoA; D-Lysine; Crotonoyl-CoA; L-2-Aminoadipate; 5-Aminopentanamide; (R)-2-Hydroxyglutarate; (3S)-3,6-Diaminohexanoate; (S)-3-Hydroxybutanoyl-CoA; 4-Trimethylammoniobutanal; 4-Trimethylammoniobutanoate; (3S,5S)-3,5-Diaminohexanoate; Procollagen 5-hydroxy-L-lysine; (3S)-3-Hydroxy-N6,N6,N6-trimethyl-L-lysine; Cadaverine; Protein lysine; N6-Acetyl-L-lysine; 5-Acetamidopentanoate; (S)-2-Hydroxyglutarate; 6-Amino-2-oxohexanoate; 5-Oxopentanoate; 5-Phosphooxy-L-lysine; (S)-5-Amino-3-oxohexanoic acid; N6,N6,N6-Trimethyl-L-lysine; D-Lysopine; L-2-Aminoadipate 6-semialdehyde; Delta1-Piperideine-2-carboxylate; 5-(D-Galactosyloxy)-L-lysine-procollagen; (2R,5S)-2,5-Diaminohexanoate; L-3-Aminobutyryl-CoA; Protein N6-methyl-L-lysine; Protein N6,N6-dimethyl-L-lysine; Protein N6,N6,N6-trimethyl-L-lysine; 6-Acetamido-2-oxohexanoate; 2-Amino-5-oxohexanoate; [Dihydrolipoyllysine-residue succinyltransferase] S-glutaryldihydrolipoyllysine; 5-Aminopentanal; Enzyme N6-(lipoyl)lysine; Enzyme N6-(dihydrolipoyl)lysine; L-Hydroxylysine; 4-Carboxy-1-hydroxybutyryl-ThPP

The pathway described above: Lysine degradation - Brassica napus (rape)
KEGG pathway bna00310
Class: Metabolism > Amino acid metabolism

Related pathways
- Citrate cycle (TCA cycle); Lysine biosynthesis; Biotin metabolism
